AGORA2 Bacteroides thetaiotaomicron ERR1022459: Glycerophospholipid metabolism
Organism: Bacteroides thetaiotaomicron ERR1022459
112 reactions and 20 genes.

1. 1-tetradecanoyl-sn-glycerol 3-phosphate O-acyltransferase (n-C12:0) (AGPAT120), EC 2.3.1.51
   1-acyl-sn-glycerol 3-phosphate(2-) + Dodecanoyl-ACP (n-C12:0ACP) -> acyl carrier protein + 1,2-didodecanoyl-sn-glycerol 3-phosphate  (cytosol)
   Genes: ERR1022459.contigs.RAST.CDS.3752 or ERR1022459.contigs.RAST.CDS.4209
   MetaNetX MNXR68311

2. 2-methylbutanoyl-CoA[acyl-carrier-protein] transferase (2MBCOATA), EC 2.3.1.180
   2-methylbutanoyl-CoA(4-) + acyl carrier protein <-> 2-methylbutanoyl-ACP,2-methylbutyryl-ACP + CoA  (cytosol)
   Genes: ERR1022459.contigs.RAST.CDS.2690
   MetaNetX MNXR53357

3. 14-methyl-hexa-decanoyl-ACP[acyl-carrier-protein] transferase (AIHPDCOATA), EC 2.3.1.180
   14-methyl-hexa-decanoyl-ACP + CoA <-> acyl carrier protein + fa12coa,Anteiso-C17:0 CoA Anteisoheptadecanoyl-CoA  (cytosol)
   Genes: ERR1022459.contigs.RAST.CDS.2690
   MetaNetX MNXR53361

4. 12-methyl-tetra-decanoyl-ACP[acyl-carrier-protein] transferase (AIPDCOATA), EC 2.3.1.180
   12-methyl-tetra-decanoyl-ACP + CoA <-> acyl carrier protein + fa4coa,Anteiso-C15:0 CoA Anteisopentadecanoyl-CoA  (cytosol)
   Genes: ERR1022459.contigs.RAST.CDS.2690
   MetaNetX MNXR53360

5. 2-methylpropionyl-CoA[acyl-carrier-protein] transferase (IBCOATA), EC 2.3.1.180
   acyl carrier protein + isobutyryl-CoA(4-) <-> 2-methylpropionyl-ACP,isobutyryl-ACP + CoA  (cytosol)
   Genes: ERR1022459.contigs.RAST.CDS.2690
   MetaNetX MNXR53359

6. 14-methyl-pentadecanoyl-ACP[acyl-carrier-protein] transferase (IHDCOATA), EC 2.3.1.180
   14-methyl-pentadecanoyl-ACP + CoA <-> acyl carrier protein + fa6coa,Iso-C16:0 CoA Isohexadecanoyl-CoA  (cytosol)
   Genes: ERR1022459.contigs.RAST.CDS.2690
   MetaNetX MNXR53365

7. 15-methyl-hexa-decanoyl-ACP[acyl-carrier-protein] transferase (IHPDCOATA), EC 2.3.1.180
   15-methyl-hexa-decanoyl-ACP + CoA <-> acyl carrier protein + fa11coa, Iso-C17:0 CoA Isoheptadecanoyl-CoA  (cytosol)
   Genes: ERR1022459.contigs.RAST.CDS.2690
   MetaNetX MNXR53363

8. 13-methyl-tetra-decanoyl-ACP[acyl-carrier-protein] transferase (IPDCOATA), EC 2.3.1.180
   13-methyl-tetra-decanoyl-ACP + CoA <-> acyl carrier protein + fa3coa,Iso-C15:0 CoA Isopentadecanoyl-CoA  (cytosol)
   Genes: ERR1022459.contigs.RAST.CDS.2690
   MetaNetX MNXR53362

9. 12-methyl-tridecanoyl-ACP[acyl-carrier-protein] transferase (ITDCOATA), EC 2.3.1.180
   12-methyl-tridecanoyl-ACP + CoA <-> acyl carrier protein + fa1coa,Iso-C14:0 CoA Isotetradecanoyl-CoA  (cytosol)
   Genes: ERR1022459.contigs.RAST.CDS.2690
   MetaNetX MNXR53364

10. 3-methylbutanoyl-CoA[acyl-carrier-protein] transferase (IVCOATA), EC 2.3.1.180
   acyl carrier protein + Isovaleryl-CoA <-> 3-methylbutanoyl-ACP,isovaleryl-ACP + CoA  (cytosol)
   Genes: ERR1022459.contigs.RAST.CDS.2690
   MetaNetX MNXR53358

11. hexadecanoyl-ACP[acyl-carrier-protein] transferase (PMTCOATA), EC 2.3.1.180
   CoA + Palmitoyl-ACP (n-C16:0ACP) <-> acyl carrier protein + Palmitoyl-CoA (n-C16:0CoA)  (cytosol)
   Genes: ERR1022459.contigs.RAST.CDS.2690
   MetaNetX MNXR78083

12. stearyl-ACP[acyl-carrier-protein] transferase (STCOATA), EC 2.3.1.180
   CoA + Octadecanoyl-ACP (n-C18:0ACP) <-> acyl carrier protein + Stearoyl-CoA (n-C18:0CoA)  (cytosol)
   Genes: ERR1022459.contigs.RAST.CDS.2690
   MetaNetX MNXR53368

13. tetradecanoyl-ACP[acyl-carrier-protein] transferase (TDCOATA), EC 2.3.1.180
   CoA + Myristoyl-ACP (n-C14:0ACP) <-> acyl carrier protein + Tetradecanoyl-CoA (n-C14:0CoA)  (cytosol)
   Genes: ERR1022459.contigs.RAST.CDS.2690
   MetaNetX MNXR53366

14. myristoyl-1-acylglycerol-3-phosphate O-acyltransferase (ACOAAGPAT140), EC 2.3.1.51
   1-tetradecanoyl-sn-glycerol 3-phosphate + Tetradecanoyl-CoA (n-C14:0CoA) -> CoA + 1,2-ditetradecanoyl-sn-glycerol 3-phosphate  (cytosol)
   Genes: ERR1022459.contigs.RAST.CDS.4209 or ERR1022459.contigs.RAST.CDS.3752
   MetaNetX MNXR94333

15. CDP-diacylglycerol synthetase (n-C14:0) (DASYN140), EC 2.7.7.41
   CTP + H+ + 1,2-ditetradecanoyl-sn-glycerol 3-phosphate -> CDP-1,2-ditetradecanoylglycerol + Diphosphate  (cytosol)
   Genes: ERR1022459.contigs.RAST.CDS.2382 or ERR1022459.contigs.RAST.CDS.3753
   MetaNetX MNXR82152

16. Phosphatidylglycerol synthase (n-C14:0) (PGSA140), EC 2.7.8.5
   CDP-1,2-ditetradecanoylglycerol + Glycerol 3-phosphate -> CMP + H+ + Phosphatidylglycerophosphate (ditetradecanoyl, n-C14:0)  (cytosol)
   Genes: ERR1022459.contigs.RAST.CDS.2178 or ERR1022459.contigs.RAST.CDS.3754
   MetaNetX MNXR69693

17. phosphatidylglycerol phosphate phosphatase (n-C14:0) (PGPP140), EC 3.1.3.27
   H2O + Phosphatidylglycerophosphate (ditetradecanoyl, n-C14:0) -> Phosphatidylglycerol (ditetradecanoyl, n-C14:0) + phosphate  (cytosol)
   Genes: ERR1022459.contigs.RAST.CDS.2176
   MetaNetX MNXR94243

18. myristoyl-cardiolipin synthase (CLPNS140), EC 2.7.8.-
   2 Phosphatidylglycerol (ditetradecanoyl, n-C14:0) <-> cardiolipin (tetratetradecanoyl, n-C14:0) + Glycerol  (cytosol)
   Genes: ERR1022459.contigs.RAST.CDS.2353 or ERR1022459.contigs.RAST.CDS.141 or ERR1022459.contigs.RAST.CDS.749 or ERR1022459.contigs.RAST.CDS.2354
   MetaNetX MNXR94338

19. palmitoyl-cardiolipin synthase (CLPNS160), EC 2.7.8.-
   2 Phosphatidylglycerol (dihexadecanoyl, n-C16:0) <-> cardiolipin (tetrahexadecanoyl, n-C16:0) + Glycerol  (cytosol)
   Genes: ERR1022459.contigs.RAST.CDS.2353 or ERR1022459.contigs.RAST.CDS.749 or ERR1022459.contigs.RAST.CDS.141 or ERR1022459.contigs.RAST.CDS.2354
   MetaNetX MNXR80553

20. stearoyl-cardiolipin synthase (CLPNS180), EC 2.7.8.-
   2 Phosphatidylglycerol (dioctadecanoyl, n-C18:0) <-> cardiolipin (tetraoctadecanoyl, n-C18:0) + Glycerol  (cytosol)
   Genes: ERR1022459.contigs.RAST.CDS.2354 or ERR1022459.contigs.RAST.CDS.141 or ERR1022459.contigs.RAST.CDS.749 or ERR1022459.contigs.RAST.CDS.2353
   MetaNetX MNXR80555

21. anteisopentadecanoyl-cardiolipin synthase (CLPNSAI15), EC 2.7.8.-
   2 Phosphatidylglycerol (12-methyl-tetradecanoyl, anteiso-C15) <-> cardiolipin (12-methyl-tetradecanoyl, anteiso-C15) + Glycerol  (cytosol)
   Genes: ERR1022459.contigs.RAST.CDS.2353 or ERR1022459.contigs.RAST.CDS.141 or ERR1022459.contigs.RAST.CDS.749 or ERR1022459.contigs.RAST.CDS.2354
   MetaNetX MNXR80560

22. anteisoheptadecanoyl-cardiolipin synthase (CLPNSAI17), EC 2.7.8.-
   2 Phosphatidylglycerol (14-methyl-hexadecanoyl, anteiso-C17) <-> cardiolipin (14-methyl-hexadecanoyl, anteiso-C17) + Glycerol  (cytosol)
   Genes: ERR1022459.contigs.RAST.CDS.2353 or ERR1022459.contigs.RAST.CDS.749 or ERR1022459.contigs.RAST.CDS.141 or ERR1022459.contigs.RAST.CDS.2354
   MetaNetX MNXR80557

23. isotetradecanoyl-cardiolipin synthase (CLPNSI14), EC 2.7.8.-
   2 Phosphatidylglycerol (12-methyltridecanoyl, iso-C14) <-> cardiolipin (12-methyl-tridecanoyl, iso-C14) + Glycerol  (cytosol)
   Genes: ERR1022459.contigs.RAST.CDS.2354 or ERR1022459.contigs.RAST.CDS.141 or ERR1022459.contigs.RAST.CDS.749 or ERR1022459.contigs.RAST.CDS.2353
   MetaNetX MNXR80558

24. isopentadecanoyl-cardiolipin synthase (CLPNSI15), EC 2.7.8.-
   2 Phosphatidylglycerol (13-methyltetradecanoyl, iso-C15) <-> cardiolipin (13-methyl-tetradecanoyl, iso-C15) + Glycerol  (cytosol)
   Genes: ERR1022459.contigs.RAST.CDS.2353 or ERR1022459.contigs.RAST.CDS.2354 or ERR1022459.contigs.RAST.CDS.141 or ERR1022459.contigs.RAST.CDS.749
   MetaNetX MNXR80559

25. isohexadecanoyl-cardiolipin synthase (CLPNSI16), EC 2.7.8.-
   2 Phosphatidylglycerol (14-methylpentadecanoyl, iso-C16) <-> cardiolipin (14-methyl-pentadecanoyl, iso-C16) + Glycerol  (cytosol)
   Genes: ERR1022459.contigs.RAST.CDS.2353 or ERR1022459.contigs.RAST.CDS.2354 or ERR1022459.contigs.RAST.CDS.749 or ERR1022459.contigs.RAST.CDS.141
   MetaNetX MNXR80561

26. isoheptadecanoyl-cardiolipin synthase (CLPNSI17), EC 2.7.8.-
   2 Phosphatidylglycerol (15-methyl-hexadecanoyl, iso-C17) <-> cardiolipin (15-methyl-hexadecanoyl, iso-C17) + Glycerol  (cytosol)
   Genes: ERR1022459.contigs.RAST.CDS.2353 or ERR1022459.contigs.RAST.CDS.141 or ERR1022459.contigs.RAST.CDS.749 or ERR1022459.contigs.RAST.CDS.2354
   MetaNetX MNXR80556

27. Glycerol Kinase (GLYK), EC 2.7.1.30
   ATP + Glycerol -> ADP + Glycerol 3-phosphate + H+  (cytosol)
   Rhea 21647; KEGG R00847; MetaNetX MNXR100348

28. glycerol-3-phosphate acyltransferase (C18:0) (G3PAT180), EC 2.3.1.15
   Glycerol 3-phosphate + Octadecanoyl-ACP (n-C18:0ACP) -> 1-octadecanoyl-sn-glycerol 3-phosphate + acyl carrier protein  (cytosol)
   MetaNetX MNXR82926

29. stearoyl-1-acylglycerol-3-phosphate O-acyltransferase (ACOAAGPAT180), EC 2.3.1.51
   1-octadecanoyl-sn-glycerol 3-phosphate + Stearoyl-CoA (n-C18:0CoA) -> CoA + 1,2-dioctadecanoyl-sn-glycerol 3-phosphate  (cytosol)
   Genes: ERR1022459.contigs.RAST.CDS.3752 or ERR1022459.contigs.RAST.CDS.4209
   MetaNetX MNXR94334

30. CDP-diacylglycerol synthetase (n-C18:0) (DASYN180), EC 2.7.7.41
   CTP + H+ + 1,2-dioctadecanoyl-sn-glycerol 3-phosphate -> CDP-1,2-dioctadecanoylglycerol + Diphosphate  (cytosol)
   Genes: ERR1022459.contigs.RAST.CDS.3753 or ERR1022459.contigs.RAST.CDS.2382
   MetaNetX MNXR82154

31. Phosphatidylglycerol synthase (n-C18:0) (PGSA180), EC 2.7.8.5
   CDP-1,2-dioctadecanoylglycerol + Glycerol 3-phosphate -> CMP + H+ + Phosphatidylglycerophosphate (dioctadecanoyl, n-C18:0)  (cytosol)
   Genes: ERR1022459.contigs.RAST.CDS.3754 or ERR1022459.contigs.RAST.CDS.2178
   MetaNetX MNXR69698

32. phosphatidylglycerol phosphate phosphatase (n-C18:0) (PGPP180), EC 3.1.3.27
   H2O + Phosphatidylglycerophosphate (dioctadecanoyl, n-C18:0) -> Phosphatidylglycerol (dioctadecanoyl, n-C18:0) + phosphate  (cytosol)
   Genes: ERR1022459.contigs.RAST.CDS.2176
   MetaNetX MNXR69686

33. Phosphatidylserine syntase (n-C18:0) (PSSA180), EC 2.7.8.8
   CDP-1,2-dioctadecanoylglycerol + L-serine -> CMP + H+ + phosphatidylserine (dioctadecanoyl, n-C18:0)  (cytosol)
   Genes: ERR1022459.contigs.RAST.CDS.1324
   MetaNetX MNXR69817

34. Phosphatidylserine decarboxylase (n-C18:0) (PSD180), EC 4.1.1.65
   H+ + phosphatidylserine (dioctadecanoyl, n-C18:0) -> CO2 + phosphatidylethanolamine (dioctadecanoyl, n-C18:0)  (cytosol)
   Genes: ERR1022459.contigs.RAST.CDS.1323
   MetaNetX MNXR69806

35. 1-octadecanoyl-sn-glycerol 3-phosphate O-acyltransferase (n-C18:0) (AGPAT180), EC 2.3.1.51
   1-octadecanoyl-sn-glycerol 3-phosphate + Octadecanoyl-ACP (n-C18:0ACP) -> acyl carrier protein + 1,2-dioctadecanoyl-sn-glycerol 3-phosphate  (cytosol)
   Genes: ERR1022459.contigs.RAST.CDS.4209 or ERR1022459.contigs.RAST.CDS.3752
   MetaNetX MNXR81586

36. anteisoheptadecanoyl-glycerol-3-phosphate O-acyltransferase (G3PATAI17), EC 2.3.1.15
   fa12coa,Anteiso-C17:0 CoA Anteisoheptadecanoyl-CoA + Glycerol 3-phosphate -> 1-anteisoheptadecanoyl-sn-glycerol 3-phosphate (14-methyl-hexadecanoyl, anteiso-C17) + CoA  (cytosol)
   MetaNetX MNXR28663

37. anteisoheptadecanoyl-1-acylglycerol-3-phosphate O-acyltransferase (ACOAAGPATAI17), EC 2.3.1.51
   1-anteisoheptadecanoyl-sn-glycerol 3-phosphate (14-methyl-hexadecanoyl, anteiso-C17) + fa12coa,Anteiso-C17:0 CoA Anteisoheptadecanoyl-CoA -> CoA + 1,2-dianteisoheptadecanoyl-sn-glycerol 3-phosphate (14-methyl-hexadecanoyl, anteiso-C17)  (cytosol)
   Genes: ERR1022459.contigs.RAST.CDS.4209 or ERR1022459.contigs.RAST.CDS.3752
   MetaNetX MNXR28671

38. anteisoheptadecanoyl-phosphatidate cytidylyltransferase (DASYNAI17), EC 2.7.7.41
   CTP + H+ + 1,2-dianteisoheptadecanoyl-sn-glycerol 3-phosphate (14-methyl-hexadecanoyl, anteiso-C17) -> CDP-1,2-dianteisoheptadecanoylglycerol (14-methyl-hexadecanoyl, anteiso-C17) + Diphosphate  (cytosol)
   Genes: ERR1022459.contigs.RAST.CDS.2382 or ERR1022459.contigs.RAST.CDS.3753
   MetaNetX MNXR80502

39. anteisoheptadecanoyl-CDPdiacylglycerolsn-glycerol-3-phosphate 3-phosphatidyltransferase (PGSAAI17), EC 2.7.8.5
   CDP-1,2-dianteisoheptadecanoylglycerol (14-methyl-hexadecanoyl, anteiso-C17) + Glycerol 3-phosphate -> CMP + H+ + Phosphatidylglycerophosphate (14-methyl-hexadecanoyl, anteiso-C17)  (cytosol)
   Genes: ERR1022459.contigs.RAST.CDS.3754 or ERR1022459.contigs.RAST.CDS.2178
   MetaNetX MNXR28717

40. anteisoheptadecanoyl-Phosphatidylglycerophosphate phosphohydrolase (PGPPAI17), EC 3.1.3.27
   H2O + Phosphatidylglycerophosphate (14-methyl-hexadecanoyl, anteiso-C17) -> Phosphatidylglycerol (14-methyl-hexadecanoyl, anteiso-C17) + phosphate  (cytosol)
   Genes: ERR1022459.contigs.RAST.CDS.2176
   MetaNetX MNXR28723

41. anteisoheptadecanoyl-CDPdiacylglycerol-serine O-phosphatidyltransferase (PSSAAI17), EC 2.7.8.8
   CDP-1,2-dianteisoheptadecanoylglycerol (14-methyl-hexadecanoyl, anteiso-C17) + L-serine -> CMP + H+ + Phosphatidylserine (14-methyl-hexadecanoyl, anteiso-C17)  (cytosol)
   Genes: ERR1022459.contigs.RAST.CDS.1324
   MetaNetX MNXR28684

42. anteisoheptadecanoyl-phosphatidylserine decarboxylase (PSDAI17), EC 4.1.1.65
   H+ + Phosphatidylserine (14-methyl-hexadecanoyl, anteiso-C17) -> CO2 + Phosphatidylethanolamine (14-methyl-hexadecanoyl, anteiso-C17)  (cytosol)
   Genes: ERR1022459.contigs.RAST.CDS.1323
   MetaNetX MNXR28690

43. isoheptadecanoyl-glycerol-3-phosphate O-acyltransferase (G3PATI17), EC 2.3.1.15
   Glycerol 3-phosphate + fa11coa, Iso-C17:0 CoA Isoheptadecanoyl-CoA -> 1-isoheptadecanoyl-sn-glycerol 3-phosphate (15-methyl-hexadecanoyl, iso-C17) + CoA  (cytosol)
   MetaNetX MNXR28662

44. isoheptadecanoyl-1-acylglycerol-3-phosphate O-acyltransferase (ACOAAGPATI17), EC 2.3.1.51
   1-isoheptadecanoyl-sn-glycerol 3-phosphate (15-methyl-hexadecanoyl, iso-C17) + fa11coa, Iso-C17:0 CoA Isoheptadecanoyl-CoA -> CoA + 1,2-diisoheptadecanoyl-sn-glycerol 3-phosphate (15-methyl-hexadecanoyl, iso-C17)  (cytosol)
   Genes: ERR1022459.contigs.RAST.CDS.4209 or ERR1022459.contigs.RAST.CDS.3752
   MetaNetX MNXR28672

45. isoheptadecanoyl-phosphatidate cytidylyltransferase (DASYNI17), EC 2.7.7.41
   CTP + H+ + 1,2-diisoheptadecanoyl-sn-glycerol 3-phosphate (15-methyl-hexadecanoyl, iso-C17) -> CDP-1,2-diisoheptadecanoylglycerol (15-methyl-hexadecanoyl, iso-C17) + Diphosphate  (cytosol)
   Genes: ERR1022459.contigs.RAST.CDS.3753 or ERR1022459.contigs.RAST.CDS.2382
   MetaNetX MNXR80501

46. isoheptadecanoyl-CDPdiacylglycerolsn-glycerol-3-phosphate 3-phosphatidyltransferase (PGSAI17), EC 2.7.8.5
   CDP-1,2-diisoheptadecanoylglycerol (15-methyl-hexadecanoyl, iso-C17) + Glycerol 3-phosphate -> CMP + H+ + Phosphatidylglycerophosphate (15-methyl-hexadecanoyl, iso-C17)  (cytosol)
   Genes: ERR1022459.contigs.RAST.CDS.3754 or ERR1022459.contigs.RAST.CDS.2178
   MetaNetX MNXR28716

47. isoheptadecanoyl-Phosphatidylglycerophosphate phosphohydrolase (PGPPI17), EC 3.1.3.27
   H2O + Phosphatidylglycerophosphate (15-methyl-hexadecanoyl, iso-C17) -> Phosphatidylglycerol (15-methyl-hexadecanoyl, iso-C17) + phosphate  (cytosol)
   Genes: ERR1022459.contigs.RAST.CDS.2176
   MetaNetX MNXR28722

48. isoheptadecanoyl-CDPdiacylglycerol-serine O-phosphatidyltransferase (PSSAI17), EC 2.7.8.8
   CDP-1,2-diisoheptadecanoylglycerol (15-methyl-hexadecanoyl, iso-C17) + L-serine -> CMP + H+ + Phosphatidylserine (15-methyl-hexadecanoyl, iso-C17)  (cytosol)
   Genes: ERR1022459.contigs.RAST.CDS.1324
   MetaNetX MNXR28683

49. isoheptadecanoyl-phosphatidylserine decarboxylase (PSDI17), EC 4.1.1.65
   H+ + Phosphatidylserine (15-methyl-hexadecanoyl, iso-C17) -> CO2 + Phosphatidylethanolamine (15-methyl-hexadecanoyl, iso-C17)  (cytosol)
   Genes: ERR1022459.contigs.RAST.CDS.1323
   MetaNetX MNXR28689

50. Glycerol-3-Phosphate Dehydrogenase (NAD) (G3PD1), EC 1.1.1.94
   Glycerol 3-phosphate + NAD+ <-> Dihydroxyacetone phosphate + H+ + NADH  (cytosol)
   Genes: ERR1022459.contigs.RAST.CDS.1223
   MetaNetX MNXR2438

51. Alkaline Phosphatase (ALKP), EC 3.1.3.1
   Dihydroxyacetone phosphate + H2O -> glycerone + phosphate  (cytosol)
   Genes: ERR1022459.contigs.RAST.CDS.3454 or ERR1022459.contigs.RAST.CDS.3005
   MetaNetX MNXR662

52. glycerol-3-phosphate dehydrogenase (NADP) (G3PD2), EC 1.1.1.94
   Glycerol 3-phosphate + NADP+ -> Dihydroxyacetone phosphate + H+ + NADPH  (cytosol)
   Genes: ERR1022459.contigs.RAST.CDS.1223
   Rhea 11099; KEGG R00844; MetaNetX MNXR99877

53. Phosphatidylglycerol synthase (n-C12:0) (PGSA120), EC 2.7.8.5
   CDP-1,2-didodecanoylglycerol + Glycerol 3-phosphate -> CMP + H+ + Phosphatidylglycerophosphate (didodecanoyl, n-C12:0)  (cytosol)
   Genes: ERR1022459.contigs.RAST.CDS.2178 or ERR1022459.contigs.RAST.CDS.3754
   MetaNetX MNXR69692

54. phosphatidylglycerol phosphate phosphatase (n-C14:0) (PGPP120), EC 3.1.3.27
   H2O + Phosphatidylglycerophosphate (didodecanoyl, n-C12:0) -> Phosphatidylglycerol (didodecanoyl, n-C12:0) + phosphate  (cytosol)
   Genes: ERR1022459.contigs.RAST.CDS.2176
   MetaNetX MNXR69680

55. Phosphatidylglycerol synthase (n-C14:1) (PGSA141), EC 2.7.8.5
   CDP-1,2-ditetradec-7-enoylglycerol + Glycerol 3-phosphate -> CMP + H+ + Phosphatidylglycerophosphate (ditetradec-7-enoyl, n-C14:1)  (cytosol)
   Genes: ERR1022459.contigs.RAST.CDS.2178 or ERR1022459.contigs.RAST.CDS.3754
   MetaNetX MNXR69694

56. phosphatidylglycerol phosphate phosphatase (n-C14:1) (PGPP141), EC 3.1.3.27
   H2O + Phosphatidylglycerophosphate (ditetradec-7-enoyl, n-C14:1) -> Phosphatidylglycerol (ditetradec-7-enoyl, n-C14:1) + phosphate  (cytosol)
   Genes: ERR1022459.contigs.RAST.CDS.2176
   MetaNetX MNXR94244

57. Phosphatidylglycerol synthase (n-C16:0) (PGSA160), EC 2.7.8.5
   CDP-1,2-dihexadecanoylglycerol + Glycerol 3-phosphate -> CMP + H+ + Phosphatidylglycerophosphate (dihexadecanoyl, n-C16:0)  (cytosol)
   Genes: ERR1022459.contigs.RAST.CDS.3754 or ERR1022459.contigs.RAST.CDS.2178
   MetaNetX MNXR69695

58. phosphatidylglycerol phosphate phosphatase (n-C16:0) (PGPP160), EC 3.1.3.27
   H2O + Phosphatidylglycerophosphate (dihexadecanoyl, n-C16:0) -> Phosphatidylglycerol (dihexadecanoyl, n-C16:0) + phosphate  (cytosol)
   Genes: ERR1022459.contigs.RAST.CDS.2176
   MetaNetX MNXR69683

59. Phosphatidylglycerol synthase (n-C16:1) (PGSA161), EC 2.7.8.5
   CDP-1,2-dihexadec-9-enoylglycerol + Glycerol 3-phosphate -> CMP + H+ + Phosphatidylglycerophosphate (dihexadec-9-enoyl, n-C16:1)  (cytosol)
   Genes: ERR1022459.contigs.RAST.CDS.2178 or ERR1022459.contigs.RAST.CDS.3754
   MetaNetX MNXR69697

60. phosphatidylglycerol phosphate phosphatase (n-C16:1) (PGPP161), EC 3.1.3.27
   H2O + Phosphatidylglycerophosphate (dihexadec-9-enoyl, n-C16:1) -> Phosphatidylglycerol (dihexadec-9-enoyl, n-C16:1) + phosphate  (cytosol)
   Genes: ERR1022459.contigs.RAST.CDS.2176
   MetaNetX MNXR69685

61. Phosphatidylglycerol synthase (n-C18:1) (PGSA181), EC 2.7.8.5
   CDP-1,2-dioctadec-11-enoylglycerol + Glycerol 3-phosphate -> CMP + H+ + Phosphatidylglycerophosphate (dioctadec-11-enoyl, n-C18:1)  (cytosol)
   Genes: ERR1022459.contigs.RAST.CDS.3754 or ERR1022459.contigs.RAST.CDS.2178
   MetaNetX MNXR69699

62. phosphatidylglycerol phosphate phosphatase (n-C18:1) (PGPP181), EC 3.1.3.27
   H2O + Phosphatidylglycerophosphate (dioctadec-11-enoyl, n-C18:1) -> Phosphatidylglycerol (dioctadec-11-enoyl, n-C18:1) + phosphate  (cytosol)
   Genes: ERR1022459.contigs.RAST.CDS.2176
   MetaNetX MNXR69687

63. anteisopentadecanoyl-CDPdiacylglycerolsn-glycerol-3-phosphate 3-phosphatidyltransferase (PGSAAI15), EC 2.7.8.5
   CDP-1,2-dianteisopentadecanoylglycerol (12-methyl-tetradecanoyl, anteiso-C15) + Glycerol 3-phosphate -> CMP + H+ + Phosphatidylglycerophosphate (12-methyl-tetradecanoyl, anteiso-C15)  (cytosol)
   Genes: ERR1022459.contigs.RAST.CDS.3754 or ERR1022459.contigs.RAST.CDS.2178
   MetaNetX MNXR28720

64. anteisopentadecanoyl-Phosphatidylglycerophosphate phosphohydrolase (PGPPAI15), EC 3.1.3.27
   H2O + Phosphatidylglycerophosphate (12-methyl-tetradecanoyl, anteiso-C15) -> Phosphatidylglycerol (12-methyl-tetradecanoyl, anteiso-C15) + phosphate  (cytosol)
   Genes: ERR1022459.contigs.RAST.CDS.2176
   MetaNetX MNXR28726

65. isotetradecanoyl-CDPdiacylglycerolsn-glycerol-3-phosphate 3-phosphatidyltransferase (PGSAI14), EC 2.7.8.5
   CDP-1,2-diisotetradecanoylglycerol (12-methyl-tridecanoyl, iso-C14) + Glycerol 3-phosphate -> CMP + H+ + Phosphatidylglycerophosphate (12-methyltridecanoyl, iso-C14)  (cytosol)
   Genes: ERR1022459.contigs.RAST.CDS.2178 or ERR1022459.contigs.RAST.CDS.3754
   MetaNetX MNXR28718

66. isotetradecanoyl-Phosphatidylglycerophosphate phosphohydrolase (PGPPI14), EC 3.1.3.27
   H2O + Phosphatidylglycerophosphate (12-methyltridecanoyl, iso-C14) -> Phosphatidylglycerol (12-methyltridecanoyl, iso-C14) + phosphate  (cytosol)
   Genes: ERR1022459.contigs.RAST.CDS.2176
   MetaNetX MNXR28724

67. isopentadecanoyl-CDPdiacylglycerolsn-glycerol-3-phosphate 3-phosphatidyltransferase (PGSAI15), EC 2.7.8.5
   CDP-1,2-diisopentadecanoylglycerol (13-methyl-tetradecanoyl, iso-C15) + Glycerol 3-phosphate -> CMP + H+ + Phosphatidylglycerophosphate (13-methyltetradecanoyl, iso-C15)  (cytosol)
   Genes: ERR1022459.contigs.RAST.CDS.2178 or ERR1022459.contigs.RAST.CDS.3754
   MetaNetX MNXR28719

68. isopentadecanoyl-Phosphatidylglycerophosphate phosphohydrolase (PGPPI15), EC 3.1.3.27
   H2O + Phosphatidylglycerophosphate (13-methyltetradecanoyl, iso-C15) -> Phosphatidylglycerol (13-methyltetradecanoyl, iso-C15) + phosphate  (cytosol)
   Genes: ERR1022459.contigs.RAST.CDS.2176
   MetaNetX MNXR28725

69. isohexadecanoyl-CDPdiacylglycerolsn-glycerol-3-phosphate 3-phosphatidyltransferase (PGSAI16), EC 2.7.8.5
   CDP-1,2-diisohexadecanoylglycerol (14-methyl-pentadecanoyl, iso-C16) + Glycerol 3-phosphate -> CMP + H+ + Phosphatidylglycerophosphate (14-methylpentadecanoyl, iso-C16)  (cytosol)
   Genes: ERR1022459.contigs.RAST.CDS.3754 or ERR1022459.contigs.RAST.CDS.2178
   MetaNetX MNXR28721

70. isohexadecanoyl-Phosphatidylglycerophosphate phosphohydrolase (PGPPI16), EC 3.1.3.27
   H2O + Phosphatidylglycerophosphate (14-methylpentadecanoyl, iso-C16) -> Phosphatidylglycerol (14-methylpentadecanoyl, iso-C16) + phosphate  (cytosol)
   Genes: ERR1022459.contigs.RAST.CDS.2176
   MetaNetX MNXR28727

71. Phosphatidylserine syntase (n-C14:0) (PSSA140), EC 2.7.8.8
   CDP-1,2-ditetradecanoylglycerol + L-serine -> CMP + H+ + phosphatidylserine (ditetradecanoyl, n-C14:0)  (cytosol)
   Genes: ERR1022459.contigs.RAST.CDS.1324
   MetaNetX MNXR69813

72. Phosphatidylserine decarboxylase (n-C14:0) (PSD140), EC 4.1.1.65
   H+ + phosphatidylserine (ditetradecanoyl, n-C14:0) -> CO2 + phosphatidylethanolamine (ditetradecanoyl, n-C14:0)  (cytosol)
   Genes: ERR1022459.contigs.RAST.CDS.1323
   MetaNetX MNXR69802

73. palmitoyl-1-acylglycerol-3-phosphate O-acyltransferase (ACOAAGPAT160), EC 2.3.1.51
   1-hexadecanoyl-sn-glycerol 3-phosphate + Palmitoyl-CoA (n-C16:0CoA) -> CoA + 1,2-dihexadecanoyl-sn-glycerol 3-phosphate  (cytosol)
   Genes: ERR1022459.contigs.RAST.CDS.4209 or ERR1022459.contigs.RAST.CDS.3752
   MetaNetX MNXR94332

74. CDP-diacylglycerol synthetase (n-C16:0) (DASYN160), EC 2.7.7.41
   CTP + H+ + 1,2-dihexadecanoyl-sn-glycerol 3-phosphate -> CDP-1,2-dihexadecanoylglycerol + Diphosphate  (cytosol)
   Genes: ERR1022459.contigs.RAST.CDS.3753 or ERR1022459.contigs.RAST.CDS.2382
   MetaNetX MNXR82153

75. Phosphatidylserine syntase (n-C16:0) (PSSA160), EC 2.7.8.8
   CDP-1,2-dihexadecanoylglycerol + L-serine -> CMP + H+ + phosphatidylserine (dihexadecanoyl, n-C16:0)  (cytosol)
   Genes: ERR1022459.contigs.RAST.CDS.1324
   MetaNetX MNXR69815

76. Phosphatidylserine decarboxylase (n-C16:0) (PSD160), EC 4.1.1.65
   H+ + phosphatidylserine (dihexadecanoyl, n-C16:0) -> CO2 + phosphatidylethanolamine (dihexadecanoyl, n-C16:0)  (cytosol)
   Genes: ERR1022459.contigs.RAST.CDS.1323
   MetaNetX MNXR69804

77. isotetradecanoyl-1-acylglycerol-3-phosphate O-acyltransferase (ACOAAGPATI14), EC 2.3.1.51
   1-isotetradecanoyl-sn-glycerol 3-phosphate (12-methyl-tridecanoyl, iso-C14) + fa1coa,Iso-C14:0 CoA Isotetradecanoyl-CoA -> CoA + H+ + 1,2-diisotetradecanoyl-sn-glycerol 3-phosphate (12-methyl-tridecanoyl, iso-C14)  (cytosol)
   Genes: ERR1022459.contigs.RAST.CDS.4209 or ERR1022459.contigs.RAST.CDS.3752
   MetaNetX MNXR28673

78. isotetradecanoyl-phosphatidate cytidylyltransferase (DASYNI14), EC 2.7.7.41
   CTP + H+ + 1,2-diisotetradecanoyl-sn-glycerol 3-phosphate (12-methyl-tridecanoyl, iso-C14) -> CDP-1,2-diisotetradecanoylglycerol (12-methyl-tridecanoyl, iso-C14) + Diphosphate  (cytosol)
   Genes: ERR1022459.contigs.RAST.CDS.3753 or ERR1022459.contigs.RAST.CDS.2382
   MetaNetX MNXR80503

79. isotetradecanoyl-CDPdiacylglycerol-serine O-phosphatidyltransferase (PSSAI14), EC 2.7.8.8
   CDP-1,2-diisotetradecanoylglycerol (12-methyl-tridecanoyl, iso-C14) + L-serine -> CMP + H+ + Phosphatidylserine (12-methyl-tridecanoyl, iso-C14)  (cytosol)
   Genes: ERR1022459.contigs.RAST.CDS.1324
   MetaNetX MNXR28685

80. isotetradecanoyl-phosphatidylserine decarboxylase (PSDI14), EC 4.1.1.65
   H+ + Phosphatidylserine (12-methyl-tridecanoyl, iso-C14) -> CO2 + Phosphatidylethanolamine (12-methyl-tridecanoyl, iso-C14)  (cytosol)
   Genes: ERR1022459.contigs.RAST.CDS.1323
   MetaNetX MNXR28691

81. isopentadecanoyl-1-acylglycerol-3-phosphate O-acyltransferase (ACOAAGPATI15), EC 2.3.1.51
   1-isopentadecanoyl-sn-glycerol 3-phosphate (13-methyl-tetradecanoyl, iso-C15) + fa3coa,Iso-C15:0 CoA Isopentadecanoyl-CoA -> CoA + H+ + 1,2-diisopentadecanoyl-sn-glycerol 3-phosphate (13-methyl-tetradecanoyl, iso-C15)  (cytosol)
   Genes: ERR1022459.contigs.RAST.CDS.4209 or ERR1022459.contigs.RAST.CDS.3752
   MetaNetX MNXR28674

82. isopentadecanoyl-phosphatidate cytidylyltransferase (DASYNI15), EC 2.7.7.41
   CTP + H+ + 1,2-diisopentadecanoyl-sn-glycerol 3-phosphate (13-methyl-tetradecanoyl, iso-C15) -> CDP-1,2-diisopentadecanoylglycerol (13-methyl-tetradecanoyl, iso-C15) + Diphosphate  (cytosol)
   Genes: ERR1022459.contigs.RAST.CDS.2382 or ERR1022459.contigs.RAST.CDS.3753
   MetaNetX MNXR80504

83. isopentadecanoyl-CDPdiacylglycerol-serine O-phosphatidyltransferase (PSSAI15), EC 2.7.8.8
   CDP-1,2-diisopentadecanoylglycerol (13-methyl-tetradecanoyl, iso-C15) + L-serine -> CMP + H+ + Phosphatidylserine (13-methyl-tetradecanoyl, iso-C15)  (cytosol)
   Genes: ERR1022459.contigs.RAST.CDS.1324
   MetaNetX MNXR28686

84. isopentadecanoyl-phosphatidylserine decarboxylase (PSDI15), EC 4.1.1.65
   H+ + Phosphatidylserine (13-methyl-tetradecanoyl, iso-C15) -> CO2 + Phosphatidylethanolamine (13-methyl-tetradecanoyl, iso-C15)  (cytosol)
   Genes: ERR1022459.contigs.RAST.CDS.1323
   MetaNetX MNXR28692

85. isohexadecanoyl-1-acylglycerol-3-phosphate O-acyltransferase (ACOAAGPATI16), EC 2.3.1.51
   1-isohexadecanoyl-sn-glycerol 3-phosphate (14-methyl-pentadecanoyl, iso-C16) + fa6coa,Iso-C16:0 CoA Isohexadecanoyl-CoA -> CoA + H+ + 1,2-diisohexadecanoyl-sn-glycerol 3-phosphate (14-methyl-pentadecanoyl, iso-C16)  (cytosol)
   Genes: ERR1022459.contigs.RAST.CDS.4209 or ERR1022459.contigs.RAST.CDS.3752
   MetaNetX MNXR28676

86. isohexadecanoyl-phosphatidate cytidylyltransferase (DASYNI16), EC 2.7.7.41
   CTP + H+ + 1,2-diisohexadecanoyl-sn-glycerol 3-phosphate (14-methyl-pentadecanoyl, iso-C16) -> CDP-1,2-diisohexadecanoylglycerol (14-methyl-pentadecanoyl, iso-C16) + Diphosphate  (cytosol)
   Genes: ERR1022459.contigs.RAST.CDS.3753 or ERR1022459.contigs.RAST.CDS.2382
   MetaNetX MNXR80506

87. isohexadecanoyl-CDPdiacylglycerol-serine O-phosphatidyltransferase (PSSAI16), EC 2.7.8.8
   CDP-1,2-diisohexadecanoylglycerol (14-methyl-pentadecanoyl, iso-C16) + L-serine -> CMP + H+ + Phosphatidylserine (14-methyl-pentadecanoyl, iso-C16)  (cytosol)
   Genes: ERR1022459.contigs.RAST.CDS.1324
   MetaNetX MNXR28688

88. isohexadecanoyl-phosphatidylserine decarboxylase (PSDI16), EC 4.1.1.65
   H+ + Phosphatidylserine (14-methyl-pentadecanoyl, iso-C16) -> CO2 + Phosphatidylethanolamine (14-methyl-pentadecanoyl, iso-C16)  (cytosol)
   Genes: ERR1022459.contigs.RAST.CDS.1323
   MetaNetX MNXR28694

89. anteisopentadecanoyl-1-acylglycerol-3-phosphate O-acyltransferase (ACOAAGPATAI15), EC 2.3.1.51
   1-anteisopentadecanoyl-sn-glycerol 3-phosphate (12-methyl-tetradecanoyl, anteiso-C15) + fa4coa,Anteiso-C15:0 CoA Anteisopentadecanoyl-CoA -> CoA + H+ + 1,2-dianteisopentadecanoyl-sn-glycerol 3-phosphate (12-methyl-tetradecanoyl, anteiso-C15)  (cytosol)
   Genes: ERR1022459.contigs.RAST.CDS.3752 or ERR1022459.contigs.RAST.CDS.4209
   MetaNetX MNXR28675

90. anteisopentadecanoyl-phosphatidate cytidylyltransferase (DASYNAI15), EC 2.7.7.41
   CTP + H+ + 1,2-dianteisopentadecanoyl-sn-glycerol 3-phosphate (12-methyl-tetradecanoyl, anteiso-C15) -> CDP-1,2-dianteisopentadecanoylglycerol (12-methyl-tetradecanoyl, anteiso-C15) + Diphosphate  (cytosol)
   Genes: ERR1022459.contigs.RAST.CDS.2382 or ERR1022459.contigs.RAST.CDS.3753
   MetaNetX MNXR80505

91. anteisopentadecanoyl-CDPdiacylglycerol-serine O-phosphatidyltransferase (PSSAAI15), EC 2.7.8.8
   CDP-1,2-dianteisopentadecanoylglycerol (12-methyl-tetradecanoyl, anteiso-C15) + L-serine -> CMP + H+ + Phosphatidylserine (12-methyl-tetradecanoyl, anteiso-C15)  (cytosol)
   Genes: ERR1022459.contigs.RAST.CDS.1324
   MetaNetX MNXR28687

92. anteisopentadecanoyl-phosphatidylserine decarboxylase (PSDAI15), EC 4.1.1.65
   H+ + Phosphatidylserine (12-methyl-tetradecanoyl, anteiso-C15) -> CO2 + Phosphatidylethanolamine (12-methyl-tetradecanoyl, anteiso-C15)  (cytosol)
   Genes: ERR1022459.contigs.RAST.CDS.1323
   MetaNetX MNXR28693

93. CDP-diacylglycerol synthetase (n-C12:0) (DASYN120), EC 2.7.7.41
   CTP + H+ + 1,2-didodecanoyl-sn-glycerol 3-phosphate -> CDP-1,2-didodecanoylglycerol + Diphosphate  (cytosol)
   Genes: ERR1022459.contigs.RAST.CDS.3753 or ERR1022459.contigs.RAST.CDS.2382
   MetaNetX MNXR68647

94. Phosphatidylserine syntase (n-C12:0) (PSSA120), EC 2.7.8.8
   CDP-1,2-didodecanoylglycerol + L-serine -> CMP + H+ + phosphatidylserine (didodecanoyl, n-C12:0)  (cytosol)
   Genes: ERR1022459.contigs.RAST.CDS.1324
   MetaNetX MNXR69812

95. Phosphatidylserine decarboxylase (n-C12:0) (PSD120), EC 4.1.1.65
   H+ + phosphatidylserine (didodecanoyl, n-C12:0) -> CO2 + phosphatidylethanolamine (didodecanoyl, n-C12:0)  (cytosol)
   Genes: ERR1022459.contigs.RAST.CDS.1323
   MetaNetX MNXR84034

96. 1-tetradecanoyl-sn-glycerol 3-phosphate O-acyltransferase (n-C14:0) (AGPAT140), EC 2.3.1.51
   1-tetradecanoyl-sn-glycerol 3-phosphate + Myristoyl-ACP (n-C14:0ACP) -> acyl carrier protein + 1,2-ditetradecanoyl-sn-glycerol 3-phosphate  (cytosol)
   Genes: ERR1022459.contigs.RAST.CDS.3752 or ERR1022459.contigs.RAST.CDS.4209
   MetaNetX MNXR81582

97. 1-tetradec-7-enoyl-sn-glycerol 3-phosphate O-acyltransferase (n-C14:1) (AGPAT141), EC 2.3.1.51
   1-tetradec-7-enoyl-sn-glycerol 3-phosphate + cis-tetradec-7-enoyl-[acyl-carrier protein] (n-C14:1) -> acyl carrier protein + 1,2-ditetradec-7-enoyl-sn-glycerol 3-phosphate  (cytosol)
   Genes: ERR1022459.contigs.RAST.CDS.3752 or ERR1022459.contigs.RAST.CDS.4209
   MetaNetX MNXR68313

98. CDP-diacylglycerol synthetase (n-C14:1) (DASYN141), EC 2.7.7.41
   CTP + H+ + 1,2-ditetradec-7-enoyl-sn-glycerol 3-phosphate -> CDP-1,2-ditetradec-7-enoylglycerol + Diphosphate  (cytosol)
   Genes: ERR1022459.contigs.RAST.CDS.3753 or ERR1022459.contigs.RAST.CDS.2382
   MetaNetX MNXR68649

99. Phosphatidylserine syntase (n-C14:1) (PSSA141), EC 2.7.8.8
   CDP-1,2-ditetradec-7-enoylglycerol + L-serine -> CMP + H+ + phosphatidylserine (ditetradec-7-enoyl, n-C14:1)  (cytosol)
   Genes: ERR1022459.contigs.RAST.CDS.1324
   MetaNetX MNXR69814

100. Phosphatidylserine decarboxylase (n-C14:1) (PSD141), EC 4.1.1.65
   H+ + phosphatidylserine (ditetradec-7-enoyl, n-C14:1) -> CO2 + phosphatidylethanolamine (ditetradec-7-enoyl, n-C14:1)  (cytosol)
   Genes: ERR1022459.contigs.RAST.CDS.1323
   MetaNetX MNXR94266

101. 1-hexadecanoyl-sn-glycerol 3-phosphate O-acyltransferase (n-C16:0) (AGPAT160), EC 2.3.1.51
   1-hexadecanoyl-sn-glycerol 3-phosphate + Palmitoyl-ACP (n-C16:0ACP) -> acyl carrier protein + 1,2-dihexadecanoyl-sn-glycerol 3-phosphate  (cytosol)
   Genes: ERR1022459.contigs.RAST.CDS.4209 or ERR1022459.contigs.RAST.CDS.3752
   MetaNetX MNXR81583

102. 1-hexadec-7-enoyl-sn-glycerol 3-phosphate O-acyltransferase (n-C16:1) (AGPAT161), EC 2.3.1.51
   1-hexadec-9-enoyl-sn-glycerol 3-phosphate + cis-hexadec-9-enoyl-[acyl-carrier protein] (n-C16:1) -> acyl carrier protein + 1,2-dihexadec-9-enoyl-sn-glycerol 3-phosphate  (cytosol)
   Genes: ERR1022459.contigs.RAST.CDS.3752 or ERR1022459.contigs.RAST.CDS.4209
   MetaNetX MNXR81585

103. CDP-diacylglycerol synthetase (n-C16:1) (DASYN161), EC 2.7.7.41
   CTP + H+ + 1,2-dihexadec-9-enoyl-sn-glycerol 3-phosphate -> CDP-1,2-dihexadec-9-enoylglycerol + Diphosphate  (cytosol)
   Genes: ERR1022459.contigs.RAST.CDS.3753 or ERR1022459.contigs.RAST.CDS.2382
   MetaNetX MNXR68652

104. Phosphatidylserine syntase (n-C16:1) (PSSA161), EC 2.7.8.8
   CDP-1,2-dihexadec-9-enoylglycerol + L-serine -> CMP + H+ + phosphatidylserine (dihexadec-9-enoyl, n-C16:1)  (cytosol)
   Genes: ERR1022459.contigs.RAST.CDS.1324
   MetaNetX MNXR69816

105. Phosphatidylserine decarboxylase (n-C16:1) (PSD161), EC 4.1.1.65
   H+ + phosphatidylserine (dihexadec-9-enoyl, n-C16:1) -> CO2 + phosphatidylethanolamine (dihexadec-9enoyl, n-C16:1)  (cytosol)
   Genes: ERR1022459.contigs.RAST.CDS.1323
   MetaNetX MNXR84036

106. 1-octadec-7-enoyl-sn-glycerol 3-phosphate O-acyltransferase (n-C18:1) (AGPAT181), EC 2.3.1.51
   1-octadec-11-enoyl-sn-glycerol 3-phosphate + cis-octadec-11-enoyl-[acyl-carrier protein] (n-C18:1) -> acyl carrier protein + 1,2-dioctadec-11-enoyl-sn-glycerol 3-phosphate  (cytosol)
   Genes: ERR1022459.contigs.RAST.CDS.4209 or ERR1022459.contigs.RAST.CDS.3752
   MetaNetX MNXR81588

107. CDP-diacylglycerol synthetase (n-C18:1) (DASYN181), EC 2.7.7.41
   CTP + H+ + 1,2-dioctadec-11-enoyl-sn-glycerol 3-phosphate -> CDP-1,2-dioctadec-11-enoylglycerol + Diphosphate  (cytosol)
   Genes: ERR1022459.contigs.RAST.CDS.2382 or ERR1022459.contigs.RAST.CDS.3753
   MetaNetX MNXR68654

108. Phosphatidylserine syntase (n-C18:1) (PSSA181), EC 2.7.8.8
   CDP-1,2-dioctadec-11-enoylglycerol + L-serine -> CMP + H+ + phosphatidylserine (dioctadec-11-enoyl, n-C18:1)  (cytosol)
   Genes: ERR1022459.contigs.RAST.CDS.1324
   MetaNetX MNXR69818

109. Phosphatidylserine decarboxylase (n-C18:1) (PSD181), EC 4.1.1.65
   H+ + phosphatidylserine (dioctadec-11-enoyl, n-C18:1) -> CO2 + phosphatidylethanolamine (dioctadec-11-enoyl, n-C18:1)  (cytosol)
   Genes: ERR1022459.contigs.RAST.CDS.1323
   MetaNetX MNXR69807

110. Glycerophosphodiester Phosphodiesterase (Glycerophosphocholine) (GPDDA1), EC 3.1.4.2, 3.1.4.46
   sn-Glycero-3-phosphocholine + H2O -> Choline + Glycerol 3-phosphate + H+  (cytosol)
   Genes: ERR1022459.contigs.RAST.CDS.4747 or ERR1022459.contigs.RAST.CDS.1113 or ERR1022459.contigs.RAST.CDS.3726
   Rhea 16064; KEGG R01030; MetaNetX MNXR100410

111. Glycerophosphodiester phosphodiesterase (Glycerophosphoethanolamine) (GPDDA2), EC 3.1.4.46
   sn-Glycero-3-phosphoethanolamine + H2O -> Ethanolamine + Glycerol 3-phosphate + H+  (cytosol)
   Genes: ERR1022459.contigs.RAST.CDS.4747 or ERR1022459.contigs.RAST.CDS.1113 or ERR1022459.contigs.RAST.CDS.3726
   MetaNetX MNXR2803

112. Glycerophosphodiester phosphodiesterase (Glycerophosphoglycerol) (GPDDA4), EC 3.1.4.46
   Glycerophosphoglycerol + H2O -> Glycerol 3-phosphate + Glycerol + H+  (cytosol)
   Genes: ERR1022459.contigs.RAST.CDS.3726 or ERR1022459.contigs.RAST.CDS.1113 or ERR1022459.contigs.RAST.CDS.4747
   MetaNetX MNXR69183